AGORA2 Enterococcus faecalis ERR1204025: Pentose phosphate pathway
Organism: Enterococcus faecalis ERR1204025
26 reactions and 20 genes.

1. Deoxyribokinase (DRBK), EC 2.7.1.15
   ATP + 2-deoxy-D-ribose → 2-deoxy-D-ribose 5-phosphate(2-) + ADP + H+  (cytosol)
   Genes: ERR1204025.contigs.RAST.CDS.316

2. 2-Deoxy-D-ribose-5-phosphate acetaldehyde-lyase (DRPAr), EC 4.1.2.4
   2-deoxy-D-ribose 5-phosphate(2-) ⇌ Acetaldehyde + Glyceraldehyde 3-phosphate  (cytosol)
   Genes: ERR1204025.contigs.RAST.CDS.616

3. Transaldolase (TALA), EC 2.2.1.2
   Glyceraldehyde 3-phosphate + Sedoheptulose 7-phosphate ⇌ D-Erythrose 4-phosphate + D-Fructose 6-phosphate  (cytosol)
   Genes: ERR1204025.contigs.RAST.CDS.2541

4. Sedoheptulose 1,7-bisphosphate D-glyceraldehyde-3-phosphate-lyase (FBA3), EC 4.1.2.13
   Sedoheptulose 1,7-bisphosphate ⇌ Dihydroxyacetone phosphate + D-Erythrose 4-phosphate  (cytosol)
   Genes: ERR1204025.contigs.RAST.CDS.1501

5. Transketolase (TKT2), EC 2.2.1.1
   D-Erythrose 4-phosphate + D-xylulose 5-phosphate(2-) ⇌ D-Fructose 6-phosphate + Glyceraldehyde 3-phosphate  (cytosol)
   Genes: ERR1204025.contigs.RAST.CDS.2988

6. Transketolase (TKT1), EC 2.2.1.1
   alpha-D-Ribose 5-phosphate + D-xylulose 5-phosphate(2-) ⇌ Glyceraldehyde 3-phosphate + Sedoheptulose 7-phosphate  (cytosol)
   Genes: ERR1204025.contigs.RAST.CDS.2988

7. ATPSedoheptulose 7-phosphate 1-phosphotransferase (PFK_3), EC 2.7.1.11
   ATP + Sedoheptulose 7-phosphate → ADP + H+ + Sedoheptulose 1,7-bisphosphate  (cytosol)
   Genes: ERR1204025.contigs.RAST.CDS.978

8. 2-Deoxy-D-Ribose 1-Phosphate 1, 5-Phosphomutase Ec:5.4.2.7 (r0570)
   2-Deoxy-D-ribose 1-phosphate ⇌ 2-deoxy-D-ribose 5-phosphate(2-)  (cytosol)
   Genes: ERR1204025.contigs.RAST.CDS.608

9. beta-D-Glucose-6-phosphateNADP+ 1-oxoreductase (G6PBDH), EC 1.1.1.49
   beta-D-glucose 6-phosphate + NADP+ ⇌ 6-phospho-D-glucono-1,5-lactone + H+ + NADPH  (cytosol)
   Genes: ERR1204025.contigs.RAST.CDS.881

10. 6-Phosphogluconolactonase (PGL), EC 3.1.1.31
   6-phospho-D-glucono-1,5-lactone + H2O → 6-Phospho-D-gluconate + H+  (cytosol)
   Genes: ERR1204025.contigs.RAST.CDS.2749

11. 6-phosphogluconate dehydratase (EDD), EC 4.2.1.12
   6-Phospho-D-gluconate → 2-Dehydro-3-deoxy-D-gluconate 6-phosphate + H2O  (cytosol)

12. 2-dehydro-3-deoxy-phosphogluconate aldolase (EDA), EC 4.1.2.14
   2-Dehydro-3-deoxy-D-gluconate 6-phosphate → Glyceraldehyde 3-phosphate + Pyruvate  (cytosol)

13. Phosphogluconate Dehydrogenase (GND), EC 1.1.1.351, 1.1.1.44
   6-Phospho-D-gluconate + NADP+ → CO2 + NADPH + D-ribulose 5-phosphate(2-)  (cytosol)
   Genes: ERR1204025.contigs.RAST.CDS.1051 or ERR1204025.contigs.RAST.CDS.982

14. Ribulose 5-Phosphate 3-Epimerase (RPE), EC 5.1.3.1
   D-ribulose 5-phosphate(2-) ⇌ D-xylulose 5-phosphate(2-)  (cytosol)
   Genes: ERR1204025.contigs.RAST.CDS.1028 or ERR1204025.contigs.RAST.CDS.3049

15. Ribose-5-Phosphate Isomerase (RPI), EC 5.3.1.6
   alpha-D-Ribose 5-phosphate ⇌ D-ribulose 5-phosphate(2-)  (cytosol)
   Genes: ERR1204025.contigs.RAST.CDS.598

16. phosphogluconate dehydrogenase, NAD-dependent (GND2)
   6-Phospho-D-gluconate + NAD+ → CO2 + NADH + D-ribulose 5-phosphate(2-)  (cytosol)
   Genes: ERR1204025.contigs.RAST.CDS.982 or ERR1204025.contigs.RAST.CDS.1051

17. glucose 6-phosphate dehydrogenase (G6PDH2)
   D-Glucose 6-phosphate + NADP+ → 6-phospho-D-glucono-1,5-lactone + H+ + NADPH  (cytosol)
   Genes: ERR1204025.contigs.RAST.CDS.881

18. Glucose dehydrogenase (ubiquinone-8 as acceptor) (GLCDe)
   D-glucose [extracellular space] + H2O [extracellular space] + Ubiquinone-8 [cytosol] → D-gluconate [extracellular space] + H+ [extracellular space] + Ubiquinol-8 [cytosol]

19. Gluconate dehydratase (GLCND), EC 4.2.1.39
   D-gluconate → 2-Dehydro-3-deoxy-D-gluconate + H2O  (cytosol)
   Genes: ERR1204025.contigs.RAST.CDS.2149

20. gluconokinase (GNK), EC 2.7.1.12
   ATP + D-gluconate → 6-Phospho-D-gluconate + ADP + H+  (cytosol)
   Genes: ERR1204025.contigs.RAST.CDS.173

21. beta-D-Glucose:NAD+ 1-oxoreductase (GNOX), EC 1.1.1.47
   beta D-glucose + NAD+ ⇌ Gluconolactone + H+ + NADH  (cytosol)
   Genes: ERR1204025.contigs.RAST.CDS.1694

22. beta-D-Glucose:NADP+ 1-oxoreductase (GNOXy), EC 1.1.1.47
   beta D-glucose + NADP+ ⇌ Gluconolactone + H+ + NADPH  (cytosol)
   Genes: ERR1204025.contigs.RAST.CDS.1694

23. Phosphopentomutase (PPM), EC 5.4.2.-, 5.4.2.2, 5.4.2.7
   alpha-D-Ribose 1-phosphate ⇌ alpha-D-Ribose 5-phosphate  (cytosol)
   Genes: ERR1204025.contigs.RAST.CDS.608

24. Phosphoribosylpyrophosphate Synthetase (PRPPS), EC 2.7.6.1
   ATP + alpha-D-Ribose 5-phosphate ⇌ AMP + H+ + 5-Phospho-alpha-D-ribose 1-diphosphate  (cytosol)
   Genes: ERR1204025.contigs.RAST.CDS.1071 or ERR1204025.contigs.RAST.CDS.1901

25. Ribokinase (RBK), EC 2.7.1.15
   ATP + D-ribose → ADP + H+ + alpha-D-Ribose 5-phosphate  (cytosol)
   Genes: ERR1204025.contigs.RAST.CDS.316

26. Xylulokinase (XYLK), EC 2.7.1.17
   ATP + D-xylulose → ADP + H+ + D-xylulose 5-phosphate(2-)  (cytosol)
   Genes: ERR1204025.contigs.RAST.CDS.274

Genes: ERR1204025.contigs.RAST.CDS.316, ERR1204025.contigs.RAST.CDS.616, ERR1204025.contigs.RAST.CDS.1501, ERR1204025.contigs.RAST.CDS.881, ERR1204025.contigs.RAST.CDS.2149, ERR1204025.contigs.RAST.CDS.1051, ERR1204025.contigs.RAST.CDS.982, ERR1204025.contigs.RAST.CDS.173, ERR1204025.contigs.RAST.CDS.1694, ERR1204025.contigs.RAST.CDS.978, ERR1204025.contigs.RAST.CDS.2749, ERR1204025.contigs.RAST.CDS.608, ERR1204025.contigs.RAST.CDS.1071, ERR1204025.contigs.RAST.CDS.1901, ERR1204025.contigs.RAST.CDS.1028, ERR1204025.contigs.RAST.CDS.3049, ERR1204025.contigs.RAST.CDS.598, ERR1204025.contigs.RAST.CDS.2541, ERR1204025.contigs.RAST.CDS.2988, ERR1204025.contigs.RAST.CDS.274